Murein Biosynthesis in Marinospirillum minutulum DSM 6287
Subsystem of EMBL GEMs Marinospirillum minutulum DSM 6287, a genome-scale metabolic model of Marinospirillum minutulum DSM 6287. It holds 12 reactions and 8 genes.
The model file names no subsystems; reactions are grouped by the subsystem or pathway that their identifiers have in BiGG, VMH, KEGG or MetaCyc, so a group may be only a fragment of its pathway.

reaction | equation | compartment | EC | gene rule | PMID
ACNPLYS: N-Acetylneuraminate pyruvate-lyase | N-Acetyl-D-mannosamine + H2O + Phosphoenolpyruvate => N-Acetylneuraminate + Phosphate | cytosol | 2.5.1.56 | WP_027849368.1 | -
MDDCP5pp: Murein D,D-carboxypeptidase (murein5p3p) (periplasm) | H2O + Two linked disacharide pentapeptide and tripeptide murein units (uncrosslinked, middle of chain) => D-Alanine + Two linked disacharide tetrapeptide and tripeptide murein units (uncrosslinked, middle of chain) | periplasm | 3.4.16.4 | WP_036217070.1 | -
MPTG: Murein polymerizing transglycosylase | 2 Undecaprenyl-diphospho-N-acetylmuramoyl-(N-acetylglucosamine)-L-ala-D-glu-meso-2,6-diaminopimeloyl-D-ala-D-ala [cytosol] => 2 H+ [cytosol] + 2 Undecaprenyl diphosphate [cytosol] + Two linked disacharide pentapeptide murein units (uncrosslinked, middle of chain) [periplasm] | several | - | WP_027847963.1 or WP_051168088.1 or (WP_027847963.1 and WP_027848174.1) or (WP_027848174.1 and WP_051168088.1) | -
MCTP1App: Murein crosslinking transpeptidase 1A:(A2pm->D-ala) (periplasm) | Two linked disacharide pentapeptide murein units (uncrosslinked, middle of chain) => D-Alanine + Two disacharide linked murein units, pentapeptide crosslinked tetrapeptide (A2pm->D-ala) (middle of chain) | periplasm | - | WP_027847963.1 or WP_027849495.1 or WP_051168061.1 | -
MDDCP1pp: Murein D,D-carboxypeptidase (murein5px4p) (periplasm) | H2O + Two disacharide linked murein units, pentapeptide crosslinked tetrapeptide (A2pm->D-ala) (middle of chain) => D-Alanine + Two disacharide linked murein units, tetrapeptide corsslinked tetrapeptide (A2pm->D-ala) (middle of chain) | periplasm | 3.4.16.4 | WP_036217070.1 | -
MCTP1Bpp: Murein crosslinking transpeptidase 1B:(A2pm->A2pm) (periplasm) | Two linked disacharide pentapeptide murein units (uncrosslinked, middle of chain) => D-Alanyl-D-alanine + Two disacharide linked murein units, pentapeptide corsslinked tripeptide (A2pm->A2pm) (middle of chain) | periplasm | - | WP_027847963.1 | -
MLDCP3App: Murein L,D-carboxypeptidase (murein5px3p) (periplasm) | H2O + Two disacharide linked murein units, pentapeptide corsslinked tripeptide (A2pm->A2pm) (middle of chain) => D-Alanyl-D-alanine + Two disacharide linked murein units, tripeptide crosslinked tripeptide (A2pm->A2pm) (middle of chain) | periplasm | 3.4.17.13 | - | -
MDDCP3pp: Murein D,D-carboxypeptidase (murein5p5p) (periplasm) | H2O + Two linked disacharide pentapeptide murein units (uncrosslinked, middle of chain) => D-Alanine + Two linked disacharide pentapeptide and tetrapeptide murein units (uncrosslinked, middle of chain) | periplasm | 3.4.16.4 | WP_036217070.1 | -
MDDCP4pp: Murein D,D-carboxypeptidase (murein5p4p) (periplasm) | H2O + Two linked disacharide pentapeptide and tetrapeptide murein units (uncrosslinked, middle of chain) => D-Alanine + Two linked disacharide tetrapeptide murein units (uncrosslinked, middle of chain) | periplasm | 3.4.16.4 | WP_036217070.1 | -
MPTG2: Murein polymerizing transglycosylase 2 (three linked units) | Undecaprenyl-diphospho-N-acetylmuramoyl-(N-acetylglucosamine)-L-ala-D-glu-meso-2,6-diaminopimeloyl-D-ala-D-ala [cytosol] + Two linked disacharide pentapeptide murein units (uncrosslinked, middle of chain) [periplasm] => H+ [cytosol] + Undecaprenyl diphosphate [cytosol] + Three linked disacharide pentapeptide murein units (uncrosslinked, middle of chain) [periplasm] | several | - | WP_027847963.1 or WP_051168088.1 or WP_051168115.1 or (WP_027847963.1 and WP_027848174.1) or (WP_027848174.1 and WP_051168088.1) | -
MCTP2App: Murein crosslinking transpeptidase 1A:(A2pm->D-ala) (periplasm) | Three linked disacharide pentapeptide murein units (uncrosslinked, middle of chain) => 2 D-Alanine + Three disacharide linked murein units (pentapeptide crosslinked tetrapeptide (A2pm->D-ala) tetrapeptide corsslinked tetrapeptide (A2pm->D-ala)) (middle of chain) | periplasm | - | WP_027847963.1 or WP_027849495.1 or WP_051168061.1 | -
MDDCP2pp: Murein D,D-carboxypeptidase (murein5px4px4p) (periplasm) | H2O + Three disacharide linked murein units (pentapeptide crosslinked tetrapeptide (A2pm->D-ala) tetrapeptide corsslinked tetrapeptide (A2pm->D-ala)) (middle of chain) => D-Alanine + Three disacharide linked murein units (tetrapeptide crosslinked tetrapeptide (A2pm->D-ala) & tetrapeptide corsslinked tetrapeptide (A2pm->D-ala)) (middle of chain) | periplasm | 3.4.16.4 | WP_036217070.1 | -